L-threonine biosynthesis in Podila verticillata NRRL 6337

Class: Amino-acid biosynthesis. Proteins placed by automatic annotation (unreviewed entries).

Sub-pathway: L-threonine from L-aspartate
Step 2 of 5: aspartate-semialdehyde dehydrogenase (EC 1.2.1.11). Genes: MVEG_11201 (A0A086TMI9)
  L-aspartate 4-semialdehyde + phosphate + NADP(+) = 4-phospho-L-aspartate + NADPH + H(+) [RHEA:24284]
